Organism: Halobacillus trueperi. Proteins placed by automatic annotation (unreviewed entries).

Sub-pathway: UDP from UMP (UMPK route)
Step 1 of 1: UMP kinase (EC 2.7.4.22). Genes: pyrH (DYE48_08160, A0A3D8VRG5), pyrH (DYE48_16550, A0A3E0J359)
  UMP + ATP = UDP + ADP [RHEA:24400]

Sub-pathway: CTP from UDP
Step 2 of 2: CTP synthase (glutamine hydrolyzing) (EC 6.3.4.2). Genes: pyrG (DYE48_09345, A0A3E0J8P4)
  UTP + L-glutamine + ATP + H2O = CTP + L-glutamate + ADP + phosphate + 2 H(+) [RHEA:26426]
  L-glutamine + H2O = L-glutamate + NH4(+) [RHEA:15889]
  UTP + NH4(+) + ATP = CTP + ADP + phosphate + 2 H(+) [RHEA:16597]

Pathway: CTP biosynthesis via de novo pathway (pyrimidine metabolism) in Halobacillus trueperi.
